Tyrosine metabolism in Eggerthella lenta AB12n2
Subsystem of AGORA2 Eggerthella lenta AB12n2, a genome-scale metabolic model of Eggerthella lenta AB12n2, version 2.01. It holds 7 reactions and 14 genes.

1. 3, 4-Dihydroxyphenylethyleneglycol:NAD+ Oxidoreductase, EC 1.1.1.1
   3,4-Dihydroxymandelaldehyde + H+ + NADH ⇌ 3,4-Dihydroxyphenylethyleneglycol + NAD+  (cytosol)
   Genes: Eggerthella_lenta_AB12n2.CDS.88_CDS or Eggerthella_lenta_AB12n2.CDS.88

2. 3-Hydroxy-L-Tyrosine Carboxy-Lyase, EC 4.1.1.28
   L-dopa + H+ → CO2 + Dopamine  (cytosol)
   Genes: Eggerthella_lenta_AB12n2.CDS.2361 or Eggerthella_lenta_AB12n2.CDS.2361_CDS

3. 5 carboxy 2 oxohept 3 enedioate decarboxylation, EC 4.1.1.68
   5-Carboxy-2-oxohept-3-enedioate + H+ → 2-Hydroxyhepta-2-4-dienedioate + CO2  (cytosol)
   Genes: Eggerthella_lenta_AB12n2.CDS.2286 or Eggerthella_lenta_AB12n2.CDS.2286_CDS

4. prephenate dehydrogenase, EC 1.3.1.12
   NAD+ + Prephenate → 3-(4-hydroxyphenyl)pyruvate + CO2 + NADH  (cytosol)
   Genes: Eggerthella_lenta_AB12n2.CDS.1801_CDS or Eggerthella_lenta_AB12n2.CDS.1801

5. Tyrosine Transaminase, EC 2.6.1.1, 2.6.1.5, 2.6.1.57, 2.6.1.9
   2-Oxoglutarate + L-tyrosine ⇌ 3-(4-hydroxyphenyl)pyruvate + L-glutamate  (cytosol)
   Genes: (Eggerthella_lenta_AB12n2.CDS.3353_CDS or Eggerthella_lenta_AB12n2.CDS.3035 or Eggerthella_lenta_AB12n2.CDS.3035_CDS or Eggerthella_lenta_AB12n2.CDS.3353) or (Eggerthella_lenta_AB12n2.CDS.3035_CDS or Eggerthella_lenta_AB12n2.CDS.3035) or (unknown gene and (Eggerthella_lenta_AB12n2.CDS.2560 or Eggerthella_lenta_AB12n2.CDS.2560_CDS))

6. PrephenateNADP+ oxidoreductase(decarboxylating), EC 1.3.1.13
   NADP+ + Prephenate → 3-(4-hydroxyphenyl)pyruvate + CO2 + NADPH  (cytosol)
   Genes: Eggerthella_lenta_AB12n2.CDS.1801 or Eggerthella_lenta_AB12n2.CDS.1801_CDS

7. L-Tyrosine Carboxy-Lyase, EC 4.1.1.25, 4.1.1.28
   H+ + L-tyrosine → CO2 + Tyramine  (cytosol)
   Genes: Eggerthella_lenta_AB12n2.CDS.2361_CDS or Eggerthella_lenta_AB12n2.CDS.2361

Genes: Eggerthella_lenta_AB12n2.CDS.88_CDS, Eggerthella_lenta_AB12n2.CDS.88, Eggerthella_lenta_AB12n2.CDS.2361, Eggerthella_lenta_AB12n2.CDS.2361_CDS, Eggerthella_lenta_AB12n2.CDS.2286, Eggerthella_lenta_AB12n2.CDS.2286_CDS, Eggerthella_lenta_AB12n2.CDS.1801_CDS, Eggerthella_lenta_AB12n2.CDS.1801, Eggerthella_lenta_AB12n2.CDS.3353_CDS, Eggerthella_lenta_AB12n2.CDS.3035, Eggerthella_lenta_AB12n2.CDS.3035_CDS, Eggerthella_lenta_AB12n2.CDS.3353, Eggerthella_lenta_AB12n2.CDS.2560, Eggerthella_lenta_AB12n2.CDS.2560_CDS